One subsystem of Gut microbiome atlas model msp_0137, a genome-scale metabolic model of unclassified Prevotella (metagenomic species pangenome msp_0137): 49 reactions.
The model file names no subsystems; reactions are grouped by the subsystem or pathway that their identifiers have in BiGG, VMH, KEGG or MetaCyc, so a group may be only a fragment of its pathway.

1. rxn00107, EC 2.7.4.6
   ATP + 2'-Deoxy-5-hydroxymethylcytidine-5'-diphosphate ⇌ ADP + 2'-Deoxy-5-hydroxymethylcytidine-5'-triphosphate  (cytosol)

2. ATP:nucleoside-diphosphate phosphatransferase, EC 2.7.4.6
   ATP + UDP ⇌ ADP + UTP  (cytosol)

3. UTP:cytidine 5'-phosphotransferase, EC 2.7.1.48
   UTP + Cytidine → UDP + CMP  (cytosol)

4. UTP:ammonia ligase(ADP-forming), EC 6.3.4.2
   ATP + NH3 + UTP ⇌ ADP + Phosphate + CTP + 2 H+  (cytosol)

5. ATP:nucleoside-diphosphate phosphatransferase, EC 2.7.4.6
   ATP + CDP ⇌ ADP + CTP  (cytosol)

6. UTP:ammonia ligase(ADP-forming), EC 6.3.4.2
   H2O + ATP + L-Glutamine + UTP → ADP + Phosphate + L-Glutamate + CTP + 2 H+  (cytosol)

7. UTP:uridine 5'-phosphotransferase, EC 2.7.1.48
   UTP + Uridine → UDP + UMP  (cytosol)

8. ATP:nucleoside-phosphate phosphotransferase, EC 2.7.4.4, 2.7.4.14, 2.7.4.22, 2.7.4.-
   ATP + UMP ⇌ ADP + UDP  (cytosol)

9. Uridine 5'-monophosphate phosphohydrolase, EC 3.1.3.5, 3.1.3.5
   H2O + UMP → Phosphate + H+ + Uridine  (cytosol)

10. ATP:uridine 5'-phosphotransferase, EC 2.7.1.48
   ATP + Uridine → ADP + UMP  (cytosol)

11. Orotidine-5'-phosphate carboxy-lyase, EC 4.1.1.23
   H+ + Orotidylic acid ⇌ CO2 + UMP  (cytosol)

12. GTP:uridine 5'-phosphotransferase, EC 2.7.1.48
   GTP + Uridine → GDP + UMP  (cytosol)

13. ITP:uridine 5'-phosphotransferase, EC 2.7.1.48
   ITP + Uridine → IDP + UMP  (cytosol)

14. Uridine:orthophosphate ribosyltransferase, EC 2.4.2.2, 2.4.2.3
   Phosphate + H+ + Uridine ⇌ Uracil + Ribose 1-phosphate  (cytosol)

15. UMP:pyrophosphate phosphoribosyltransferase, EC 2.4.2.9
   Uracil + PRPP → PPi + UMP  (cytosol)

16. deoxyuridine:orthophosphate 2-deoxy-D-ribosyltransferase, EC 2.4.2.1, 2.4.2.4, 2.4.2.23, 2.4.2.2
   Phosphate + H+ + Deoxyuridine ⇌ Uracil + deoxyribose-1-phosphate  (cytosol)

17. dGTP:uridine 5'-phosphotransferase, EC 2.7.1.48
   dGTP + Uridine → UMP + dGDP  (cytosol)

18. dUTP:uridine 5'-phosphotransferase, EC 2.7.1.48
   Uridine + dUTP → UMP + dUDP  (cytosol)

19. ATP:dTMP phosphotransferase, EC 2.7.4.4, 2.7.4.9
   ATP + dUMP ⇌ ADP + dUDP  (cytosol)

20. ATP:nucleoside-diphosphate phosphatransferase, EC 2.7.4.6
   ATP + dUDP ⇌ ADP + dUTP  (cytosol)

21. dUTP nucleotidohydrolase, EC 3.6.1.19, 3.6.1.23
   H2O + dUTP → PPi + dUMP  (cytosol)

22. 5'-nucleotidase (dUMP), EC 3.1.3.5, 3.1.3.5
   H2O + dUMP → Phosphate + H+ + Deoxyuridine  (cytosol)

23. ATP:deoxyuridine 5'-phosphotransferase, EC 2.7.1.21
   ATP + Deoxyuridine → ADP + dUMP  (cytosol)

24. dUTP:cytidine 5'-phosphotransferase, EC 2.7.1.48
   dUTP + Cytidine → CMP + dUDP  (cytosol)

25. Ribonucleotide reductase: UTP, EC 1.17.4.2
   UTP + trdrd → H2O + dUTP + trdox  (cytosol)

26. Cytidine-5'-monophosphate phosphoribo(deoxyribo)hydrolase, EC 3.2.2.10
   H2O + CMP ⇌ ribose-5-phosphate + Cytosine  (cytosol)

27. Cytidine-5'-monophosphate phosphohydrolase, EC 3.1.3.5, 3.1.3.5
   H2O + CMP → Phosphate + H+ + Cytidine  (cytosol)

28. ATP:cytidine 5'-phosphotransferase, EC 2.7.1.48
   ATP + Cytidine → ADP + CMP  (cytosol)

29. GTP:cytidine 5'-phosphotransferase, EC 2.7.1.48
   GTP + Cytidine → GDP + CMP  (cytosol)

30. ITP:cytidine 5'-phosphotransferase, EC 2.7.1.48
   ITP + Cytidine → CMP + IDP  (cytosol)

31. Cytidine aminohydrolase, EC 3.5.4.5
   H2O + H+ + Cytidine → NH3 + Uridine  (cytosol)

32. dGTP:cytidine 5'-phosphotransferase, EC 2.7.1.48
   dGTP + Cytidine → CMP + dGDP  (cytosol)

33. ATP:CMP phosphotransferase, EC 2.7.4.14
   ATP + CMP ⇌ ADP + CDP  (cytosol)

34. Carbon-dioxide:L-glutamine amido-ligase (ADP-forming,, EC 6.3.5.5
   H2O + 2 ATP + L-Glutamine + H2CO3 → 2 ADP + Phosphate + L-Glutamate + H+ + Carbamoylphosphate  (cytosol)

35. Carbamoyl-phosphate:L-aspartate carbamoyltransferase, EC 2.1.3.2
   L-Aspartate + Carbamoylphosphate → Phosphate + 2 H+ + N-Carbamoyl-L-aspartate  (cytosol)

36. (S)-Dihydroorotate amidohydrolase, EC 3.5.2.3
   H2O + S-Dihydroorotate ⇌ H+ + N-Carbamoyl-L-aspartate  (cytosol)

37. N-Carbamoyl-beta-alanine amidohydrolase, EC 3.5.1.6
   H2O + 2 H+ + 3-Ureidopropanoate → CO2 + NH3 + beta-Alanine  (cytosol)

38. ATP:dTMP phosphotransferase, EC 2.7.4.12, 2.7.4.9
   ATP + dTMP ⇌ ADP + dTDP  (cytosol)

39. Deoxycytidine aminohydrolase, EC 3.5.4.14, 3.5.4.5
   H2O + H+ + Deoxycytidine → NH3 + Deoxyuridine  (cytosol)

40. 2',3'-Cyclic UMP 3'-nucleotidohydrolase, EC 3.1.4.16
   H2O + 2',3'-Cyclic UMP → 3'-UMP  (cytosol)

41. Uridine 3'-monophosphate phosphohydrolase, EC 3.1.3.6
   H2O + 3'-UMP → Phosphate + H+ + Uridine  (cytosol)

42. 2',3'-Cyclic CMP 3'-nucleotidohydrolase, EC 3.1.4.16
   H2O + 2',3'-Cyclic CMP → 3'-CMP  (cytosol)

43. Cytidine 3'-phosphate phosphohydrolase, EC 3.1.3.6
   H2O + 3'-CMP → Phosphate + H+ + Cytidine  (cytosol)

44. 3-Ureidoisobutyrate amidohydrolase, EC 3.5.1.6
   H2O + 2 H+ + 3-Ureidoisobutyrate → CO2 + NH3 + 3-Aminoisobutanoate  (cytosol)

45. TRDR, EC 1.6.4.5, 1.8.1.9
   NADP + trdrd → NADPH + H+ + trdox  (cytosol)

46. 2'-Deoxyuridine 5'-diphosphate:oxidized-thioredoxin, EC 1.17.4.1
   UDP + trdrd → H2O + dUDP + trdox  (cytosol)

47. (S)-Dihydroorotate:oxygen oxidoreductase, EC 1.3.3.1, 1.3.99.11
   O2 + S-Dihydroorotate → H2O2 + Orotate  (cytosol)

48. (S)-Dihydroorotate:(acceptor) oxidoreductase, EC 1.3.1.14, 1.3.99.11, 1.3.3.2
   NADH + H+ + Orotate → NAD + S-Dihydroorotate  (cytosol)

49. Orotidine-5'-phosphate:pyrophosphate phosphoribosyltransferase, EC 2.4.2.10
   PRPP + Orotate → PPi + Orotidylic acid  (cytosol)

Subsystem: Pyrimidine metabolism